Purine nucleoside salvage in Streptococcus gwangjuensis

Class: Purine metabolism. Proteins placed by automatic annotation (unreviewed entries).

Member: purine-nucleoside phosphorylase (EC 2.4.2.1). Genes: D7D53_03290 (A0A387B2T2)
  a purine 2'-deoxy-D-ribonucleoside + phosphate = a purine nucleobase + 2-deoxy-alpha-D-ribose 1-phosphate [RHEA:36431]
